Pyridoxal 5'-phosphate biosynthesis in Scytalidium lignicola

Class: Cofactor biosynthesis. Proteins placed by automatic annotation (unreviewed entries).

Member: pyridoxal 5'-phosphate synthase (glutamine hydrolyzing) (EC 4.3.3.6). Genes: B7463_g5729 (A0A3E2HBE0)
  aldehydo-D-ribose 5-phosphate + D-glyceraldehyde 3-phosphate + L-glutamine = pyridoxal 5'-phosphate + L-glutamate + phosphate + 3 H2O + H(+) [RHEA:31507]
